Organism: Nitrosomonas marina. Proteins placed by automatic annotation (unreviewed entries).

Sub-pathway: precorrin-2 from uroporphyrinogen III
Step 1 of 1: uroporphyrinogen-III C-methyltransferase (EC 2.1.1.107); precorrin-2 dehydrogenase (EC 1.3.1.76); sirohydrochlorin ferrochelatase (EC 4.99.1.4). Genes: cysG (SAMN05216326_11288, A0A1I0BZG2)
  uroporphyrinogen III + 2 S-adenosyl-L-methionine = precorrin-2 + 2 S-adenosyl-L-homocysteine + H(+) [RHEA:32459]
  precorrin-2 + NAD(+) = sirohydrochlorin + NADH + 2 H(+) [RHEA:15613]
  siroheme + 2 H(+) = sirohydrochlorin + Fe(2+) [RHEA:24360]

Pathway: siroheme biosynthesis (porphyrin-containing compound metabolism) in Nitrosomonas marina.
